One subsystem of Path2Models BMID000000141079, a genome-scale metabolic model of Methanocella paludicola (strain DSM 17711 / JCM 13418 / NBRC 101707 / SANAE): 1 reaction and 3 genes.
The model assigns no subsystems; reactions are grouped by the KEGG pathway of their KEGG reaction, so a group may be only a fragment of its pathway. Arrows are two-way because the pipeline did not curate directions.

1. dTDPglucose 4,6-hydro-lyase, EC 4.2.1.46
   H2O + dTDP-4-dehydro-6-deoxy-alpha-D-glucose ⇌ dTDP-alpha-D-glucose  (intracellular)
   Genes: rfbB [MCP_2717] or MCP_RS13815 [MCP_2720] or MetaCyc_GI7G_2777_MONOMER

Genes: rfbB, MCP_RS13815, MetaCyc_GI7G_2777_MONOMER

Subsystem: Biosynthesis of vancomycin group antibiotics